One subsystem of AGORA2 Lachnospiraceae nov ERR1204064, a genome-scale metabolic model of Lachnospiraceae nov ERR1204064, version 2.01: 4 reactions and 16 genes.
Reactions are grouped by the subsystem they have in other AGORA2 strains.

reaction | equation | compartment | EC | gene rule | PMID
b-galactosidase | Water + Lactose => D-Galactose + D-glucose | cytoplasm | 3.2.1.23 | ERR1204064.contigs.RAST.CDS.2121 or ERR1204064.contigs.RAST.CDS.1752 or ERR1204064.contigs.RAST.CDS.2503 or ERR1204064.contigs.RAST.CDS.1101 or ERR1204064.contigs.RAST.CDS.2505 or ERR1204064.contigs.RAST.CDS.918 or ERR1204064.contigs.RAST.CDS.1766 or ERR1204064.contigs.RAST.CDS.780 or ERR1204064.contigs.RAST.CDS.2772 or ERR1204064.contigs.RAST.CDS.2122 or ERR1204064.contigs.RAST.CDS.1753 | -
Galactokinase | ATP + D-Galactose => ADP + D-galactopyranose 1-phosphate + proton | cytoplasm | 2.7.1.6 | ERR1204064.contigs.RAST.CDS.1655 | -
Galactose-1-Phosphate Uridylyltransferase | D-galactopyranose 1-phosphate + proton + UTP <=> Diphosphate + UDP-D-galactose(2-) | cytoplasm | 2.7.7.10, 2.7.7.64 | ERR1204064.contigs.RAST.CDS.1654 | -
UDPglucose 4-Epimerase | UDPglucose <=> UDP-D-galactose(2-) | cytoplasm | 5.1.3.2 | ERR1204064.contigs.RAST.CDS.1495 or ERR1204064.contigs.RAST.CDS.2060 or ERR1204064.contigs.RAST.CDS.2743 | -

Subsystem: Galactose metabolism